# itgb2
Organism: Xenopus tropicalis

Receptors in cell-cell communication lists:
1. bcam: listed by ConnectomeDB2025; inferred from the human pair; PMID 14623906
2. clec4m: listed by ConnectomeDB2025; inferred from the human pair; PMID 16246332
3. icam5: listed by ConnectomeDB2025; inferred from the human pair; PMID 1980124